Organism: Mycolicibacterium moriokaense. Proteins placed by automatic annotation (unreviewed entries).

Sub-pathway: (S)-tetrahydrodipicolinate from L-aspartate
Step 1 of 4: aspartate kinase (EC 2.7.2.4). Genes: C8E89_101448 (A0A318HPC0)
  L-aspartate + ATP = 4-phospho-L-aspartate + ADP [RHEA:23776]
Step 2 of 4: aspartate-semialdehyde dehydrogenase (EC 1.2.1.11). Genes: asd (C8E89_101449, A0A318HNK8)
  L-aspartate 4-semialdehyde + phosphate + NADP(+) = 4-phospho-L-aspartate + NADPH + H(+) [RHEA:24284]
Step 3 of 4: 4-hydroxy-tetrahydrodipicolinate synthase (EC 4.3.3.7). Genes: dapA (C8E89_102167, A0A318I195)
  L-aspartate 4-semialdehyde + pyruvate = (2S,4S)-4-hydroxy-2,3,4,5-tetrahydrodipicolinate + H2O + H(+) [RHEA:34171]
Step 4 of 4: 4-hydroxy-tetrahydrodipicolinate reductase (EC 1.17.1.8). Genes: dapB (C8E89_102178, A0A318HM89)
  (S)-2,3,4,5-tetrahydrodipicolinate + NADP(+) + H2O = (2S,4S)-4-hydroxy-2,3,4,5-tetrahydrodipicolinate + NADPH + H(+) [RHEA:35331]
  (S)-2,3,4,5-tetrahydrodipicolinate + NAD(+) + H2O = (2S,4S)-4-hydroxy-2,3,4,5-tetrahydrodipicolinate + NADH + H(+) [RHEA:35323]

Sub-pathway: LL-2,6-diaminopimelate from (S)-tetrahydrodipicolinate (succinylase route)
Step 1 of 3: 2,3,4,5-tetrahydropyridine-2,6-dicarboxylate N-succinyltransferase (EC 2.3.1.117). Genes: dapD (C8E89_109201, A0A318HFP0)
  (S)-2,3,4,5-tetrahydrodipicolinate + succinyl-CoA + H2O = (S)-2-succinylamino-6-oxoheptanedioate + CoA [RHEA:17325]

Sub-pathway: DL-2,6-diaminopimelate from LL-2,6-diaminopimelate
Step 1 of 1: diaminopimelate epimerase (EC 5.1.1.7). Genes: dapF (C8E89_102115, A0A318HLC6)
  (2S,6S)-2,6-diaminopimelate = meso-2,6-diaminopimelate [RHEA:15393]

Sub-pathway: L-lysine from DL-2,6-diaminopimelate
Step 1 of 1: diaminopimelate decarboxylase (EC 4.1.1.20). Genes: lysA (C8E89_10924, A0A318HFT9), C8E89_103169 (A0A318HKK1), lysA (C8E89_101217, A0A318HMS9)
  meso-2,6-diaminopimelate + H(+) = L-lysine + CO2 [RHEA:15101]

Pathway: L-lysine biosynthesis via DAP pathway (amino-acid biosynthesis) in Mycolicibacterium moriokaense.
